A KEGG organism pathway
Organism: Streptomyces laculatispora (Prokaryotes > Bacteria > Actinomycetota > Streptomyces)
Derived from the reference map by orthology, which does not show that the pathway is active here.
Only part of this genome's gene assignments is listed here.

Reactions:
  Pretetramid => 6-Methylpretetramide. S-Adenosyl-L-methionine + Pretetramid <=> S-Adenosyl-L-homocysteine + 6-Methylpretetramide (R09189, EC 2.1.1.-). Catalysed by C-methyltransferase: P8A22_36835.
  (S)-DNPA <=> 6-Deoxydihydrokalafungin (R06695). Catalysed by enoyl reductase: P8A22_04920.
  11-Deoxylandomycinone <=> Landomycin H (R09347). Catalysed by D-olivosyltransferase: P8A22_08955.
  Landomycin H <=> 8-D-Olivosyl-landomycin (R09357). Catalysed by oxygenase LndZ5/LanZ5: P8A22_08900.
  8-D-Olivosyl-landomycin <=> Landomycin D (R09348). Catalysed by D-olivosyltransferase: P8A22_08945.
  Landomycin D <=> Landomycin E (R09349). Catalysed by L-rhodinosyltransferase: P8A22_08910.
  Landomycin E <=> Landomycin J (R09360). Catalysed by D-olivosyltransferase: P8A22_08925.
  Landomycin J <=> Landomycin B (R09361). Catalysed by D-olivosyltransferase: P8A22_08945.
  Landomycin B <=> Landomycin A (R09362). Catalysed by L-rhodinosyltransferase: P8A22_08910.
  7,9,12-Decaketide intermediate 3 <=> UWM6 (R09340). Catalysed by cyclase: P8A22_09050.

This pathway is Biosynthesis of type II polyketide products - Streptomyces laculatispora.
KEGG pathway slai01057
Class: Metabolism > Metabolism of terpenoids and polyketides
